GMP biosynthesis in Anopheles quadriannulatus

Class: Purine metabolism. Proteins placed by automatic annotation (unreviewed entries).

Other members. Genes: AQUA007073 (A0A182XB76)
